Virion - Ebolavirus, Lyssavirus and Morbillivirus - Mesitornis unicolor (brown roatelo)
KEGG pathway mui03265
Organism: Mesitornis unicolor (brown roatelo) (Eukaryotes > Animals > Birds > other Neoaves)
The steps and any description are KEGG's general ones. This genome's genes are matched to them by orthology.
Class: Genetic Information Processing > Information processing in viruses

Genes
  NPC1 (104543556): Niemann-Pick C1 protein [K12385]
  CHRNA1 (104537766): acetylcholine receptor subunit alpha [K04803]
  NCAM1 (104537126): neural cell adhesion molecule 1 [K06491]
  NGFR (104541527): tumor necrosis factor receptor superfamily member 16 [K02583]
